Pathway: Glycolysis / Gluconeogenesis - Sporothrix schenckii
KEGG pathway ssck00010
Organism: Sporothrix schenckii (Eukaryotes > Fungi > Ascomycetes > Sordariomycetes)
Genes are placed on KEGG's reference pathway by orthology. The organism may not use every step.
Class: Metabolism > Carbohydrate metabolism

[Glycolysis (Embden-Meyerhof pathway), glucose => pyruvate (module M00001, complete in this genome)]
Step 1: alpha-D-Glucose => alpha-D-Glucose 6-phosphate. ATP + alpha-D-Glucose <=> ADP + alpha-D-Glucose 6-phosphate (R01786, EC 2.7.1.1). Catalysed by hexokinase: SPSK_08897, SPSK_08921, SPSK_05149, SPSK_08793.
Step 2: alpha-D-Glucose 6-phosphate <=> D-Fructose 6-phosphate (R13199, EC 5.3.1.9). Catalysed by glucose-6-phosphate isomerase: SPSK_08908.
Step 3: D-Fructose 6-phosphate => D-Fructose 1,6-bisphosphate. ATP + D-Fructose 6-phosphate <=> ADP + D-Fructose 1,6-bisphosphate (R00756, EC 2.7.1.11). Catalysed by 6-phosphofructokinase 1: SPSK_05960.
Step 4: D-Fructose 1,6-bisphosphate <=> Glycerone phosphate + D-Glyceraldehyde 3-phosphate (R01068, EC 4.1.2.13). Catalysed by fructose-bisphosphate aldolase, class II: SPSK_07851, SPSK_05365, SPSK_06486.
Step 5: Glycerone phosphate <=> D-Glyceraldehyde 3-phosphate. D-Glyceraldehyde 3-phosphate <=> Glycerone phosphate (R01015, EC 5.3.1.1). Catalysed by triosephosphate isomerase (TIM): SPSK_05531.
Step 6: D-Glyceraldehyde 3-phosphate <=> 3-Phospho-D-glyceroyl phosphate. D-Glyceraldehyde 3-phosphate + Orthophosphate + NAD+ <=> 3-Phospho-D-glyceroyl phosphate + NADH + H+ (R01061, EC 1.2.1.12). Catalysed by glyceraldehyde 3-phosphate dehydrogenase (phosphorylating): SPSK_00294.
Step 7: 3-Phospho-D-glyceroyl phosphate <=> 3-Phospho-D-glycerate. ATP + 3-Phospho-D-glycerate <=> ADP + 3-Phospho-D-glyceroyl phosphate (R01512, EC 2.7.2.3). Catalysed by phosphoglycerate kinase: SPSK_06331.
Step 8: 3-Phospho-D-glycerate <=> 2-Phospho-D-glycerate. 2-Phospho-D-glycerate <=> 3-Phospho-D-glycerate (R01518, EC 5.4.2.12). Catalysed by 2,3-bisphosphoglycerate-independent phosphoglycerate mutase: SPSK_00457.
Step 9: 2-Phospho-D-glycerate <=> Phosphoenolpyruvate. 2-Phospho-D-glycerate <=> Phosphoenolpyruvate + H2O (R00658, EC 4.2.1.11). Catalysed by enolase 1/2/3: SPSK_03292.
Step 10: Phosphoenolpyruvate => Pyruvate. ATP + Pyruvate <=> ADP + Phosphoenolpyruvate (R00200, EC 2.7.1.40). Catalysed by pyruvate kinase: SPSK_03249.

[Gluconeogenesis, oxaloacetate => fructose-6P (module M00003, complete in this genome)]
Step 1: Oxaloacetate => Phosphoenolpyruvate. ATP + Oxaloacetate <=> ADP + Phosphoenolpyruvate + CO2 (R00341, EC 4.1.1.49). Catalysed by phosphoenolpyruvate carboxykinase (ATP): SPSK_02442.
Step 2: Phosphoenolpyruvate <=> 2-Phospho-D-glycerate. Reaction R00658 (SPSK_03292), as in step 9 of module M00001.
Step 3: 2-Phospho-D-glycerate <=> 3-Phospho-D-glycerate. Reaction R01518 (SPSK_00457), as in step 8 of module M00001.
Step 4: 3-Phospho-D-glycerate <=> 3-Phospho-D-glyceroyl phosphate. Reaction R01512 (SPSK_06331), as in step 7 of module M00001.
Step 5: 3-Phospho-D-glyceroyl phosphate <=> D-Glyceraldehyde 3-phosphate. Reaction R01061 (SPSK_00294), as in step 6 of module M00001.
Step 6: D-Glyceraldehyde 3-phosphate <=> Glycerone phosphate. Reaction R01015 (SPSK_05531), as in step 5 of module M00001.
Step 7: Glycerone phosphate + D-Glyceraldehyde 3-phosphate <=> D-Fructose 1,6-bisphosphate. Reaction R01068 (SPSK_07851, SPSK_05365, SPSK_06486), as in step 4 of module M00001.
Step 8: D-Fructose 1,6-bisphosphate => D-Fructose 6-phosphate. D-Fructose 1,6-bisphosphate + H2O <=> D-Fructose 6-phosphate + Orthophosphate (R00762, EC 3.1.3.11). Catalysed by fructose-1,6-bisphosphatase I: SPSK_04368.

[Pyruvate oxidation, pyruvate => acetyl-CoA (module M00307, complete in this genome)]
Step 1: Pyruvate + Thiamin diphosphate => 2-(alpha-Hydroxyethyl)thiamine diphosphate. Pyruvate + Thiamin diphosphate <=> 2-(alpha-Hydroxyethyl)thiamine diphosphate + CO2 (R00014, EC 1.2.4.1, 4.1.1.1). Catalysed by pyruvate dehydrogenase E1 component subunit alpha: SPSK_01733; pyruvate dehydrogenase E1 component subunit beta: SPSK_06320; pyruvate decarboxylase: SPSK_00477.
Step 2: 2-(alpha-Hydroxyethyl)thiamine diphosphate + Enzyme N6-(lipoyl)lysine <=> [Dihydrolipoyllysine-residue acetyltransferase] S-acetyldihydrolipoyllysine + Thiamin diphosphate (R03270, EC 1.2.4.1). Catalysed by pyruvate dehydrogenase E1 component subunit alpha: SPSK_01733; pyruvate dehydrogenase E1 component subunit beta: SPSK_06320.
Step 3: [Dihydrolipoyllysine-residue acetyltransferase] S-acetyldihydrolipoyllysine <=> Acetyl-CoA + Enzyme N6-(dihydrolipoyl)lysine. Acetyl-CoA + Enzyme N6-(dihydrolipoyl)lysine <=> CoA + [Dihydrolipoyllysine-residue acetyltransferase] S-acetyldihydrolipoyllysine (R02569, EC 2.3.1.12). Catalysed by pyruvate dehydrogenase E2 component (dihydrolipoyllysine-residue acetyltransferase): SPSK_07465.
- Alternative to steps 1-3: Pyruvate => Acetyl-CoA. Pyruvate + CoA + NAD+ <=> Acetyl-CoA + CO2 + NADH + H+ (R00209, EC 1.2.1.104). Catalysed by pyruvate dehydrogenase E1 component subunit alpha: SPSK_01733; pyruvate dehydrogenase E1 component subunit beta: SPSK_06320; dihydrolipoyl dehydrogenase: SPSK_00489; pyruvate dehydrogenase E2 component (dihydrolipoyllysine-residue acetyltransferase): SPSK_07465.
Step 4: Enzyme N6-(dihydrolipoyl)lysine <=> Enzyme N6-(lipoyl)lysine. Enzyme N6-(dihydrolipoyl)lysine + NAD+ <=> Enzyme N6-(lipoyl)lysine + NADH + H+ (R07618, EC 1.8.1.4). Catalysed by dihydrolipoyl dehydrogenase: SPSK_00489.

[Further reactions]
- alpha-D-Glucose <=> beta-D-Glucose (R01602, EC 5.1.3.3). Catalysed by aldose 1-epimerase: SPSK_09287, SPSK_09340, SPSK_07726.
- beta-D-Glucose => beta-D-Glucose 6-phosphate. ATP + beta-D-Glucose <=> ADP + beta-D-Glucose 6-phosphate (R01600, EC 2.7.1.1). Catalysed by hexokinase: SPSK_08897, SPSK_08921, SPSK_05149, SPSK_08793.
- alpha-D-Glucose 6-phosphate <=> beta-D-Glucose 6-phosphate (R02739, EC 5.1.3.15, 5.3.1.9). Catalysed by glucose-6-phosphate 1-epimerase: SPSK_01217; glucose-6-phosphate isomerase: SPSK_08908.
- alpha-D-Glucose 6-phosphate <=> beta-D-Fructose 6-phosphate (R02740, EC 5.3.1.9). Catalysed by glucose-6-phosphate isomerase: SPSK_08908.
- Acetate => Acetyl-CoA. ATP + Acetate + CoA <=> AMP + Diphosphate + Acetyl-CoA (R00235, EC 6.2.1.1). Catalysed by acetyl-CoA synthetase: SPSK_01452.
- 2-(alpha-Hydroxyethyl)thiamine diphosphate => Acetaldehyde. Acetaldehyde + Thiamin diphosphate <=> 2-(alpha-Hydroxyethyl)thiamine diphosphate (R00755, EC 4.1.1.1). Catalysed by pyruvate decarboxylase: SPSK_00477.
- Acetaldehyde <=> Acetate. Acetaldehyde + NAD+ + H2O <=> Acetate + NADH + H+ (R00710, EC 1.2.1.3). Catalysed by aldehyde dehydrogenase (NAD+): SPSK_05230, SPSK_06251, SPSK_00262, SPSK_00777, SPSK_07521.
- Ethanol <=> Acetaldehyde. Ethanol + NADP+ <=> Acetaldehyde + NADPH + H+ (R00746, EC 1.1.1.2). Catalysed by alcohol dehydrogenase (NADP+): SPSK_06513, SPSK_01207, SPSK_00826, SPSK_03352, SPSK_06382.
- Ethanol <=> Acetaldehyde. Ethanol + NAD+ <=> Acetaldehyde + NADH + H+ (R00754, EC 1.1.1.1). Catalysed by S-(hydroxymethyl)glutathione dehydrogenase / alcohol dehydrogenase: SPSK_05312; alcohol dehydrogenase, propanol-preferring: SPSK_06408, SPSK_05406, SPSK_01190, SPSK_07585, SPSK_07649.
- D-Glucose 1-phosphate <=> alpha-D-Glucose 6-phosphate (R00959, EC 5.4.2.2). Catalysed by phosphoglucomutase: SPSK_08927.

[Modules complete in this genome]
- Glycolysis, core module involving three-carbon compounds (M00002)
- Gluconeogenesis, oxaloacetate => fructose-6P (M00003)
- Glycolysis (Embden-Meyerhof pathway), glucose => pyruvate (M00001)
- Pyruvate oxidation, pyruvate => acetyl-CoA (M00307)
